# Secondary metabolism > phenolics > flavonoid biosynthesis > polyketide/acetate pathway > hydroxyacyl-CoA dehydrogenase (HCD)

Organism: Malus domestica
Source: MapMan bin assignment (PLAZA 5.0)

Genes assigned to this bin (1):
- MD12G1260900

Identifier: 9.2.2.1.2
Parent bin: Secondary metabolism > phenolics > flavonoid biosynthesis > polyketide/acetate pathway
